A KEGG organism pathway
Organism: Cornus florida (flowering dogwood) (Eukaryotes > Plants > Eudicots > Dogwood family)
Derived from the reference map by orthology, which does not show that the pathway is active here.
Only part of this genome's gene assignments is listed here.

## Reactions
L-Serine <=> D-Serine (R00589, EC 5.1.1.18). Catalysed by serine racemase: 132307906.
LL-2,6-Diaminoheptanedioate <=> meso-2,6-Diaminoheptanedioate (R02735, EC 5.1.1.7). Catalysed by diaminopimelate epimerase: 132293495.

The pathway described above: D-Amino acid metabolism - Cornus florida (flowering dogwood)
KEGG pathway cflo00470
Class: Metabolism > Metabolism of other amino acids
